Pathway: Novobiocin biosynthesis - Sinorhizobium mexicanum
KEGG pathway emx00401
Organism: Sinorhizobium mexicanum (Prokaryotes > Bacteria > Alphaproteobacteria > Sinorhizobium)
Derived from the reference map by orthology, which does not show that the pathway is active here.
Class: Metabolism > Biosynthesis of other secondary metabolites

[Reactions]
* L-Tyrosine <=> 3-(4-Hydroxyphenyl)pyruvate. L-Tyrosine + 2-Oxoglutarate <=> 3-(4-Hydroxyphenyl)pyruvate + L-Glutamate (R00734, EC 2.6.1.1, 2.6.1.57, 2.6.1.9). Catalysed by aspartate aminotransferase: FKV68_20275, FKV68_24020, FKV68_25860, FKV68_15010; histidinol-phosphate aminotransferase: FKV68_17115, FKV68_20170, hisC (FKV68_24435), FKV68_05740; aromatic-amino-acid transaminase: FKV68_01895.
* Prephenate => 3-(4-Hydroxyphenyl)pyruvate. Prephenate + NAD+ <=> 3-(4-Hydroxyphenyl)pyruvate + CO2 + NADH + H+ (R01728, EC 1.3.1.12). Catalysed by cyclohexadieny/prephenate dehydrogenase: FKV68_17110.
